Target: Psmd6
Organism: Mus musculus (translated from human by orthology)
Identifier: Q99JI4
Protein name: 26S proteasome non-ATPase regulatory subunit 6

Regulation collected from pathway and interaction resources:
- Signalling regulators without a cited paper, each inhibits Psmd6: Snca [Wang]
- Ar (Androgen receptor) regulates transcription of Psmd6 [HTRIdb; PMID 20610535]
- Brca2 (Breast cancer type 2 susceptibility protein homolog) regulates transcription of Psmd6 [TRRUST; PMID 17563742]
- Binding partners, no direction known: Brca2 [SPIKE; PMID 17563742]; Gorasp2 [HuRI, SPIKE; PMID 16713569]; Psma1 [HINT, Macrophage, SPIKE, Wang; PMID 17353931, 35271311, 15653075, 9620878, 9741626, 17145710]; Psma2 [HINT, Macrophage, SPIKE, Wang; PMID 17353931, 35271311, 15653075, 9620878, 9741626, 17145710]; Psma3 [HINT, Macrophage, SPIKE, Wang; PMID 17353931, 35271311, 15653075, 9620878, 9741626, 17145710]; Psma4 [Macrophage, Wang; PMID 15653075, 9620878, 9741626]; Psma5 [Macrophage, Wang; PMID 15653075, 9620878, 9741626]; Psma7 [Macrophage, Wang; PMID 15653075, 9620878, 9741626]; Psmb1 [Macrophage, Wang; PMID 9620878, 9741626]; Psmb10 [Macrophage, Wang; PMID 15653075]; Psmb2 [HINT, Macrophage, Wang; PMID 35271311, 35858375, 9620878, 9741626]; Psmb3 [HINT, IntAct, Macrophage, SPIKE, Wang; PMID 17353931, 33961781, 35271311, 15653075, 9620878, 9741626, 17145710]; Psmb4 [Macrophage, Wang; PMID 15653075, 9620878, 9741626]; Psmb5 [HINT, Macrophage, SPIKE, Wang; PMID 17353931, 35271311, 9620878, 9741626, 17145710]; Psmb6 [Macrophage, Wang; PMID 15653075, 9620878, 9741626]; Psmb7 [HINT, IntAct, Macrophage, SPIKE, Wang; PMID 17353931, 33961781, 35271311, 15653075, 9620878, 9741626, 17145710]; Psmb8 [Macrophage, Wang; PMID 15653075, 9620878, 9741626]; Psmb9 [Macrophage, Wang; PMID 15653075]; Psmc1 [HINT, IntAct, Macrophage, SPIKE, Wang; PMID 17353931, 26496610, 27428775, 27791164, 28292943, 28541292, 29636472, 30479383, 32783951, 33961781, 35271311, 35477760, 9476896, 17145710]; Psmc2 [HINT, Macrophage, SPIKE, Wang; PMID 17353931, 35271311, 9476896, 17145710]; Psmc3 [HINT, IntAct, Macrophage, SPIKE, Wang; PMID 17353931, 33961781, 35271311, 9476896, 17145710]; Psmc4 [HINT, IntAct, Macrophage, SPIKE, Wang; PMID 17353931, 27428775, 27791164, 28292943, 28541292, 29636472, 30479383, 32783951, 33961781, 35271311, 35477760, 9476896, 17145710]; Psmc5 [HINT, IntAct, Macrophage, SPIKE, Wang; PMID 17353931, 27428775, 27791164, 28292943, 28541292, 29636472, 30479383, 32783951, 33961781, 35271311, 35477760, 35858375, 9476896, 17145710]; Psmc6 [HINT, IntAct, Macrophage, SPIKE, Wang; PMID 17353931, 35271311, 9476896, 17145710]; Psmd1 [HINT, Macrophage, SPIKE, Wang; PMID 17353931, 35271311, 9476896, 17145710]; Psmd10 [HINT, IntAct, SPIKE, Wang; PMID 17353931, 19490896, 33961781, 35271311, 17145710]; Psmd11 [HINT, IntAct, Macrophage, SPIKE, Wang; PMID 17353931, 27342858, 27428775, 27791164, 28292943, 28541292, 29636472, 30479383, 32783951, 35271311, 35477760, 35858375, 9476896, 17145710]; Psmd12 [HINT, IntAct, SPIKE, Wang; PMID 17353931, 28292943, 33961781, 35271311, 17145710]; Psmd13 [HINT, IntAct, Macrophage, SPIKE, Wang; PMID 17353931, 28292943, 33961781, 35271311, 9476896, 17145710]; Psmd14 [HINT, IntAct, SPIKE, Wang; PMID 17353931, 19615732, 26496610, 27791164, 28292943, 29636472, 30479383, 32783951, 17145710]
- Binding partners, no direction known: Psmd2 [HINT, IntAct, Macrophage, SPIKE, Wang; PMID 17353931, 28292943, 33961781, 35271311, 9476896, 17145710]; Psmd3 [HINT, IntAct, Macrophage, SPIKE, Wang; PMID 17353931, 27342858, 27428775, 27791164, 28292943, 28541292, 29636472, 30479383, 32783951, 33961781, 35271311, 35477760, 35858375, 9476896, 17145710]; Psmd4 [HINT, IntAct, Macrophage, SPIKE, Wang; PMID 16990800, 17353931, 33961781, 35271311, 9476896, 17145710]; Psmd5 [HINT, Macrophage, Wang; PMID 19490896, 33961781, 9476896]; Psmd7 [HINT, IntAct, Macrophage, SPIKE, Wang; PMID 17353931, 19615732, 27342858, 27428775, 27791164, 28292943, 28541292, 29636472, 30479383, 32783951, 33961781, 35271311, 35477760, 35858375, 9476896, 17145710]; Psmd8 [Macrophage, SPIKE, Wang; PMID 9476896, 17145710, 17353931]; Psmd9 [HINT, Wang; PMID 33961781, 35271311]; Rad23b [DOMINO, SPIKE, Wang; PMID 16424905]; Sem1 [HINT, Lit-BM-17, Wang; PMID 17563742, 27342858, 27428775, 27791164, 28292943, 28541292, 29636472, 30479383, 32783951, 35271311, 35477760, 35858375, 18775730, 24515614]; Traf6 [CancerCellMap, HINT, HPRD, NetPath, SPIKE; PMID 14743216, 17353931, 17145710]; Uchl5 [HINT, Wang; PMID 18922472, 19490896, 19615732, 33961781, 35271311]; Zfand5 [HPRD, SPIKE; PMID 16424905]